Organism: Lolium perenne
Source: MapMan bin assignment (PLAZA 5.0)

Genes assigned to this bin (1):
- V3.Lp_chr7_0.1G7274

MapMan bin: Nucleotide metabolism > purines > ribonucleotide (RN) anabolism > bifunctional 5-aminoimidazole-4-carboxamide RN transformylase and IMP cyclohydrolase
Identifier: 6.1.1.9
Parent bin: Nucleotide metabolism > purines > ribonucleotide (RN) anabolism
